Carbohydrate-active enzymes of one genome, by CAZy family (locus or protein name [GenBank protein]).
Glycoside Hydrolases (GH) in 12 proteins; GlycosylTransferases (GT) in 26 proteins; Carbohydrate Esterases (CE) in 3 proteins; Carbohydrate-Binding Modules (CBM) in 5 proteins

GH3
  ACSF3O_02240 (NagZ) [XYX96009.1]
GH10
  ACSF3O_00445 (fragment) [XYX95682.1]
GH23
  ACSF3O_03745 [XYX96268.1]
  ACSF3O_07110 [XYX97107.1]
  ACSF3O_06545 [XYX96791.1]
  ACSF3O_03730 [XYX96266.1]
  ACSF3O_13380 [XYX97157.1]
GH23+CBM50+CBM50+CBM50+CBM50+CBM50+CBM50+CBM50+CBM50
  ACSF3O_10600 [XYX94671.1]
GH24
  ACSF3O_06610 [XYX96804.1]
GH103
  ACSF3O_05985 (MltB) [XYX96686.1]
  ACSF3O_15475 [XYX97173.1]
GT2
  ACSF3O_02470 [XYX97063.1]
  ACSF3O_10690 [XYX94688.1]
  ACSF3O_02330 [XYX96026.1]
  ACSF3O_11025 (PgaC) [XYX94752.1]
  ACSF3O_00235 [XYX95642.1]
  ACSF3O_00455 [XYX95684.1]
  ACSF3O_00250 [XYX95645.1]
GT2+GT2
  ACSF3O_00430 (fragment) [XYX95679.1]
GT4
  ACSF3O_02475 [XYX96049.1]
  ACSF3O_01945 [XYX95951.1]
  ACSF3O_00275 [XYX95650.1]
  ACSF3O_00280 [XYX95651.1]
  ACSF3O_00245 [XYX95644.1]
  ACSF3O_02250 [XYX96011.1]
  ACSF3O_00270 [XYX95649.1]
GT19
  ACSF3O_05715 (LpxB) [XYX96635.1]
GT25
  ACSF3O_02485 [XYX96050.1]
GT28
  ACSF3O_14820 (MurG) [XYX95447.1]
GT30
  ACSF3O_14715 [XYX95427.1]
GT51
  ACSF3O_10900 (MtgA) [XYX94730.1]
  ACSF3O_06145 (MrcB) [XYX96714.1]
  ACSF3O_14245 (PonA) [XYX95344.1]
GT83
  ACSF3O_10700 [XYX94690.1]
GT107+GT107
  ACSF3O_00460 [XYX95685.1]
GT119
  ACSF3O_01090 (FtsW) [XYX95796.1]
  ACSF3O_05990 (RodA) [XYX96687.1]
CE4
  ACSF3O_14915 (PuuE) [XYX95465.1]
CE4+GH153
  ACSF3O_11030 (PgaB) [XYX94753.1]
CE11
  ACSF3O_14790 (LpxC) [XYX95441.1]
CBM50
  ACSF3O_00645 [XYX95719.1]
  ACSF3O_00785 [XYX95747.1]
  ACSF3O_11710 (LysM) [XYX94882.1]
  ACSF3O_10040 [XYX94571.1]

This is Acinetobacter soli SY7.